One subsystem of EMBL GEMs Bacillus alkalitelluris 10368, a genome-scale metabolic model of Bacillus alkalitelluris 10368: 3 reactions and 8 genes.
The model file names no subsystems; reactions are grouped by the subsystem or pathway that their identifiers have in BiGG, VMH, KEGG or MetaCyc, so a group may be only a fragment of its pathway.

1. Acyl-CoA dehydrogenase (butanoyl-CoA), EC 1.3.99.2
   Crotonoyl-CoA + H+ + Nicotinamide adenine dinucleotide - reduced => Butanoyl-CoA + Nicotinamide adenine dinucleotide  (cytosol)
   Genes: WP_088074631.1 or WP_088076421.1 or WP_088076663.1 or WP_088077090.1 or WP_088077091.1

2. Acyl-CoA dehydrogenase (hexanoyl-CoA), EC 1.3.1.44
   H+ + Trans-Hex-2-enoyl-CoA + Nicotinamide adenine dinucleotide - reduced => Hexanoyl-CoA (n-C6:0CoA) + Nicotinamide adenine dinucleotide  (cytosol)
   Genes: WP_088076663.1 or WP_088077090.1 or WP_088077091.1

3. Fatty acid  CoA ligase  tetradecanoate
   ATP + Coenzyme A + Tetradecanoate (n-C14:0) => AMP + Diphosphate + Tetradecanoyl-CoA (n-C14:0CoA)  (cytosol)
   Genes: WP_088074605.1 or WP_088076151.1 or WP_088076765.1

Genes: WP_088074631.1, WP_088076421.1, WP_088076663.1, WP_088077090.1, WP_088077091.1, WP_088074605.1, WP_088076151.1, WP_088076765.1

Subsystem: Fatty Acid Degradation